# Aminoacyl-tRNA biosynthesis - Cornus florida (flowering dogwood)
KEGG pathway cflo00970
Organism: Cornus florida (flowering dogwood) (Eukaryotes > Plants > Eudicots > Dogwood family)
Genes are placed on KEGG's reference pathway by orthology. The organism may not use every step.
Only part of this genome's gene assignments is listed here.
Class: Genetic Information Processing > Translation

[Reactions]
* L-Tyrosine => L-Tyrosyl-tRNA(Tyr). ATP + L-Tyrosine + tRNA(Tyr) <=> AMP + Diphosphate + L-Tyrosyl-tRNA(Tyr) (R02918, EC 6.1.1.1). Catalysed by tyrosyl-tRNA synthetase: 132307575.
* L-Asparaginyl-tRNA(Asn) => L-Aspartyl-tRNA(Asn). L-Asparaginyl-tRNA(Asn) + L-Glutamate + Orthophosphate + ADP <=> L-Aspartyl-tRNA(Asn) + L-Glutamine + ATP + H2O (R04212, EC 6.3.5.6). Catalysed by aspartyl-tRNA(Asn)/glutamyl-tRNA(Gln) amidotransferase subunit B: 132299925.
* Glutaminyl-tRNA => L-Glutamyl-tRNA(Gln). Glutaminyl-tRNA + L-Glutamate + Orthophosphate + ADP <=> L-Glutamyl-tRNA(Gln) + L-Glutamine + ATP + H2O (R03905, EC 6.3.5.7). Catalysed by aspartyl-tRNA(Asn)/glutamyl-tRNA(Gln) amidotransferase subunit B: 132299925.
* Glycine => Glycyl-tRNA(Gly). ATP + Glycine + tRNA(Gly) <=> AMP + Diphosphate + Glycyl-tRNA(Gly) (R03654, EC 6.1.1.14). Catalysed by glycyl-tRNA synthetase: 132276430.
* L-Phenylalanine => L-Phenylalanyl-tRNA(Phe). ATP + L-Phenylalanine + tRNA(Phe) <=> AMP + Diphosphate + L-Phenylalanyl-tRNA(Phe) (R03660, EC 6.1.1.20). Catalysed by phenylalanyl-tRNA synthetase beta chain: 132282743.
* L-Proline => L-Prolyl-tRNA(Pro). ATP + L-Proline + tRNA(Pro) <=> AMP + Diphosphate + L-Prolyl-tRNA(Pro) (R03661, EC 6.1.1.15). Catalysed by prolyl-tRNA synthetase: 132312671.
* L-Serine => L-Seryl-tRNA(Ser). ATP + L-Serine + tRNA(Ser) <=> AMP + Diphosphate + L-Seryl-tRNA(Ser) (R03662, EC 6.1.1.11). Catalysed by seryl-tRNA synthetase: 132294637.
* L-Tryptophan => L-Tryptophanyl-tRNA(Trp). ATP + L-Tryptophan + tRNA(Trp) <=> AMP + Diphosphate + L-Tryptophanyl-tRNA(Trp) (R03664, EC 6.1.1.2). Catalysed by tryptophanyl-tRNA synthetase: 132284259.
* L-Serine => L-Seryl-tRNA(Sec). ATP + L-Serine + tRNA(Sec) <=> AMP + Diphosphate + L-Seryl-tRNA(Sec) (R08218, EC 6.1.1.11). Catalysed by seryl-tRNA synthetase: 132294637.

[Other genes on the map]
* TRNAR-UCU (132280682): tRNA-Arg [K14219]
* TRNAR-ACG (132311010): tRNA-Arg [K14219]
* TRNAQ-CUG (132268105): tRNA Gln [K14223]
* TRNAQ-UUG (132275853): tRNA Gln [K14223]
* TRNAQ-UUG (132284769): tRNA Gln [K14223]
* TRNAQ-CUG (132284831): tRNA Gln [K14223]
* TRNAQ-UUG (132287647): tRNA Gln [K14223]
* TRNAQ-CUG (132287650): tRNA Gln [K14223]
* TRNAQ-UUG (132287651): tRNA Gln [K14223]
* TRNAQ-CUG (132287672): tRNA Gln [K14223]
* TRNAQ-UUG (132287680): tRNA Gln [K14223]
* TRNAQ-UUG (132287692): tRNA Gln [K14223]
* TRNAQ-CUG (132291018): tRNA Gln [K14223]
* TRNAQ-CUG (132302139): tRNA Gln [K14223]
* TRNAQ-UUG (132306019): tRNA Gln [K14223]
* TRNAQ-UUG (132310980): tRNA Gln [K14223]
* TRNAQ-CUG (132311033): tRNA Gln [K14223]
* TRNAQ-CUG (132311037): tRNA Gln [K14223]
* TRNAQ-UUG (132311039): tRNA Gln [K14223]
* TRNAH-GUG (132268101): tRNA His [K14226]
* TRNAH-GUG (132272342): tRNA His [K14226]
* TRNAH-GUG (132275857): tRNA His [K14226]
* TRNAH-GUG (132284651): tRNA His [K14226]
* TRNAH-GUG (132284797): tRNA His [K14226]
* TRNAH-GUG (132287656): tRNA His [K14226]
* TRNAH-GUG (132298578): tRNA His [K14226]
* TRNAH-GUG (132306035): tRNA His [K14226]
* TRNAH-GUG (132311007): tRNA His [K14226]
* TRNAH-GUG (132315549): tRNA His [K14226]
* TRNAH-GUG (132315575): tRNA His [K14226]
* TRNAW-CCA (132268082): tRNA Trp [K14235]
* TRNAW-CCA (132284814): tRNA Trp [K14235]
* TRNAW-CCA (132287619): tRNA Trp [K14235]
* TRNAW-CCA (132287631): tRNA Trp [K14235]
* TRNAW-CCA (132287637): tRNA Trp [K14235]
* TRNAW-CCA (132288745): tRNA Trp [K14235]
* TRNAW-CCA (132290294): tRNA Trp [K14235]
* TRNAW-CCA (132290448): tRNA Trp [K14235]
* TRNAW-CCA (132290449): tRNA Trp [K14235]
* TRNAW-CCA (132291150): tRNA Trp [K14235]
* TRNAW-CCA (132298546): tRNA Trp [K14235]
* TRNAW-CCA (132298552): tRNA Trp [K14235]
* TRNAW-CCA (132298583): tRNA Trp [K14235]
* TRNAW-CCA (132306003): tRNA Trp [K14235]
* TRNAW-CCA (132306029): tRNA Trp [K14235]
* TRNAW-CCA (132306030): tRNA Trp [K14235]
* TRNAW-CCA (132310971): tRNA Trp [K14235]
* TRNAW-CCA (132310998): tRNA Trp [K14235]
* TRNAW-CCA (132315574): tRNA Trp [K14235]
